daphnetin modification

Organism: Oryza rufipogon
Source: OrufipogonCyc enzyme list, placed on PMN pathways by enzyme name (computationally predicted pathway/genome database)

Identifier: PWY-7055
Pathway class: Coumarins Biosynthesis
Linked pathways: daphnetin -> daphnin interconversion
Expected taxonomic range: Spermatophyta
Expected taxonomic range: Spermatophyta
References: PMID 18487633, 12480941, 10403826

Summary (from the reference record of this pathway):
Simple hydroxylated and methoxylated coumarins are widely distributed in plants as well as in microorganisms and animals. Contrary to that the more complex coumarins (e.g. bicoumarins) are often highly specific for certain plant families with only limited knowledge about their metabolic scope or physiological functions. Among the estimated 1000 natural occurring coumarins so far only a minority could be linked to metabolic activities in plants such as growth and development processes, or acting as peroxyl radical scavengers [PMID 12480941] and defense agents. Daphnetin (7,8-dihydroxycoumarin), the aglycone of daphnin, has been first isolated and characterized in Hydrangea macrophylla and later on shown to be present in other plant families as well (e.g. ). Daphnetin has been reported to undergo a variety of metabolic modifications. Besides position specific glycosylation in ring position 3 ([PMID 18487633]), 4 (), 7 () and 8 ( () daphnetin was also the exclusive substrate for a O-methyltransferase forming 7-hydroxy-8-methoxycoumarin (hydrangetin) ([PMID 12480941]). Interestingly, daphnetin had also been reported as a protein kinase inhibitor ([PMID 10403826]). The fact that its methoxylation modulated the kinase inhibition and as a result influenced cold acclimation and photosystem II excitation pressure in rye ([PMID 12480941]) has been discussed as a hormone-like signaling event () which has not been reported for coumarins before.

Reaction steps:
1. daphnetin + D-glucopyranose => daphnetin-8-glucoside + H2O (EC 2.4.1.-; RXN-13454)
   no enzyme is linked to this step in the database
2. UDP-α-D-glucose + daphnetin => UDP + 4-O- β -D-glucosyl-daphnetin + H+ (EC 2.4.1.126; RXN-13450)
   no enzyme is linked to this step in the database
3. S-adenosyl-L-methionine + daphnetin => S-adenosyl-L-homocysteine + 7-hydroxy-8-methoxycoumarin + H+ (EC 2.1.1.-; RXN-13448)
   no enzyme is linked to this step in the database
4. UDP-α-D-glucose + daphnetin => UDP + 3-O-β-D-glucosyl-daphnetin + H+ (EC 2.4.1.91; RXN-13452)
   enzyme: daphnetin 3-O-glucosyltransferase, encoded by ORUFI07G15960

Genes (1): ORUFI07G15960
